Organism: Massilia cavernae. Proteins placed by automatic annotation (unreviewed entries).

Other members. Genes: D3872_03530 (A0A418Y731)

Pathway: L-arabinan degradation (glycan metabolism) in Massilia cavernae.
